# RNA biosynthesis > RNA polymerase II-dependent transcription > pre-initiation complex > TFIId basal transcription regulation complex > TAF11 component

Organism: Chondrus crispus
Source: MapMan bin assignment (Mercator4 X4, Ensembl Plants 39)

Genes assigned to this bin (1):
- CHC_T00001677001 (hypothetical protein)

Identifier: 15.3.2.3.11
Parent bin: RNA biosynthesis > RNA polymerase II-dependent transcription > pre-initiation complex > TFIId basal transcription regulation complex
